Uracil degradation via oxidative pathway in Cryptosporangium arvum DSM 44712

Class: Pyrimidine metabolism. Proteins placed by automatic annotation (unreviewed entries).

Sub-pathway: malonate and urea from uracil
Step 2 of 3: barbiturase (EC 3.5.2.1). Genes: CryarDRAFT_0491 (A0A011ABQ3)
  barbiturate + H2O = 3-oxo-3-ureidopropanoate [RHEA:18653]
